UMP biosynthesis via salvage pathway in Natronorubrum tibetense GA33

Class: Pyrimidine metabolism. Proteins placed by automatic annotation (unreviewed entries).

Sub-pathway: UMP from uracil
Step 1 of 1: uracil phosphoribosyltransferase (EC 2.4.2.9). Genes: upp (C496_21904, L9VIX4)
  UMP + diphosphate = 5-phospho-alpha-D-ribose 1-diphosphate + uracil [RHEA:13017]

Sub-pathway: UMP from uridine
Step 1 of 1: uridine/cytidine kinase (EC 2.7.1.48). Genes: C496_10436 (L9VXY0)
  uridine + ATP = UMP + ADP + H(+) [RHEA:16825]
  cytidine + ATP = CMP + ADP + H(+) [RHEA:24674]
